Organism: Apaloderma vittatum. Proteins placed by automatic annotation (unreviewed entries).

Other members. Genes: N311_08500 (A0A091MV05), N311_02538 (A0A091NAZ2), N311_04736 (A0A091NP45), N311_08946 (A0A091P342)

Pathway: glycosylphosphatidylinositol-anchor biosynthesis (glycolipid biosynthesis) in Apaloderma vittatum.
